UMP biosynthesis via de novo pathway in Cobetia crustatorum

Class: Pyrimidine metabolism. Proteins placed by automatic annotation (unreviewed entries).

Sub-pathway: (S)-dihydroorotate from bicarbonate
Step 1 of 3: carbamoyl-phosphate synthase (glutamine-hydrolyzing) (EC 6.3.5.5); glutaminase (EC 3.5.1.2). Genes: carA (FQP86_06035, A0A558HSL1)
  hydrogencarbonate + L-glutamine + 2 ATP + H2O = carbamoyl phosphate + L-glutamate + 2 ADP + phosphate + 2 H(+) [RHEA:18633]
  L-glutamine + H2O = L-glutamate + NH4(+) [RHEA:15889]
Step 1 of 3: carbamoyl-phosphate synthase (glutamine-hydrolyzing) (EC 6.3.5.5); carbamoyl-phosphate synthase (ammonia) (EC 6.3.4.16). Genes: carB (FQP86_06040, A0A558HSG7)
  hydrogencarbonate + L-glutamine + 2 ATP + H2O = carbamoyl phosphate + L-glutamate + 2 ADP + phosphate + 2 H(+) [RHEA:18633]
  hydrogencarbonate + NH4(+) + 2 ATP = carbamoyl phosphate + 2 ADP + phosphate + 2 H(+) [RHEA:18029]
Step 2 of 3: aspartate carbamoyltransferase (EC 2.1.3.2). Genes: pyrB (FQP86_05555, A0A558HSC9)
  carbamoyl phosphate + L-aspartate = N-carbamoyl-L-aspartate + phosphate + H(+) [RHEA:20013]

Sub-pathway: orotate from (S)-dihydroorotate (quinone route)
Step 1 of 1: dihydroorotate dehydrogenase (quinone) (EC 1.3.5.2). Genes: pyrD (FQP86_15865, A0A558HFC7)
  (S)-dihydroorotate + a quinone = orotate + a quinol [RHEA:30187]

Sub-pathway: UMP from orotate
Step 1 of 2: orotate phosphoribosyltransferase (EC 2.4.2.10). Genes: pyrE (FQP86_04885, A0A558HRU9)
  orotidine 5'-phosphate + diphosphate = orotate + 5-phospho-alpha-D-ribose 1-diphosphate [RHEA:10380]
Step 2 of 2: orotidine-5'-phosphate decarboxylase (EC 4.1.1.23). Genes: pyrF (FQP86_02020, A0A558HXP8)
  orotidine 5'-phosphate + H(+) = UMP + CO2 [RHEA:11596]
